MapMan bin: Cellular respiration > oxidative phosphorylation > NADH dehydrogenase complex > non-core modules > beta subcomplex > component NDUFB10
Species: Chenopodium quinoa
Database: MapMan bin assignment (PLAZA 5.0)
Identifier: 2.4.1.4.2.8
Parent bin: Cellular respiration > oxidative phosphorylation > NADH dehydrogenase complex > non-core modules > beta subcomplex

Genes assigned to this bin (2):
- AUR62025859
- LOC110702886 (NADH dehydrogenase [ubiquinone] 1 beta subcomplex subunit 10-B-like)
